Organism: Abyssalbus ytuae MT3330, genome GCF_022807975.1 (Bacteroidota); 7 of 9 orthologous groups of one pathway present.

- SecA, Preprotein translocase subunit SecA (COG0653): MQE35_RS01620 (WP_255843899.1, 1121 aa)
- SecE, Preprotein translocase subunit SecE (COG0690): MQE35_RS14170 (WP_255842116.1, 61 aa)
- SecG, Protein translocase subunit SecG (COG1314): MQE35_RS05270 (WP_255845316.1, 119 aa)
- SecY, Preprotein translocase subunit SecY (COG0201): MQE35_RS11750 (WP_255841583.1, 453 aa)
- Srp, Signal recognition particle GTPase Srp/Ffh (COG0541): MQE35_RS11895 (WP_255846113.1, 445 aa)
- FtsY, Signal recognition particle GTPase FtsY (COG0552): MQE35_RS14755 (WP_255842239.1, 317 aa)
- YidC, Membrane protein insertase Oxa1/YidC/SpoIIIJ (COG0706): MQE35_RS01485 (WP_255843851.1, 628 aa)
Not found in this genome: SecB (COG1952), Oxa1 (COG1422)

Pathway or system: Sec pathway.
